MapMan bin: Protein homeostasis > ubiquitin-proteasome system > 26S proteasome > 19S regulatory particle > ATPase components > regulatory component RPT4
Species: Pisum sativum
Database: MapMan bin assignment (PLAZA 5.0)
Identifier: 19.2.5.2.1.4
Parent bin: Protein homeostasis > ubiquitin-proteasome system > 26S proteasome > 19S regulatory particle > ATPase components

Genes assigned to this bin (2):
- Psat5g005360
- Psat5g015560
